# Alanine, aspartate and glutamate metabolism - Shewanella eurypsychrophilus
KEGG pathway seur00250
Organism: Shewanella eurypsychrophilus (Prokaryotes > Bacteria > other Gammaproteobacteria > Shewanella)
Projected from a reference pathway through KEGG orthologs, so not all of it need apply to this organism.
Class: Metabolism > Amino acid metabolism

[GABA (gamma-Aminobutyrate) shunt (module M00027, partly present)]
Step 1: L-Glutamate => 4-Aminobutanoate. Reaction R00261. No gene is listed for this step.
Step 2: 4-Aminobutanoate <=> Succinate semialdehyde. 4-Aminobutanoate + 2-Oxoglutarate <=> Succinate semialdehyde + L-Glutamate (R01648, EC 2.6.1.19). Catalysed by 4-aminobutyrate aminotransferase / (S)-3-amino-2-methylpropionate transaminase / 5-aminovalerate transaminase: gabT (FM038_003780).
Step 3: Succinate semialdehyde => Succinate. Succinate semialdehyde + NAD+ + H2O <=> Succinate + NADH + H+ (R00713, EC 1.2.1.16). Catalysed by succinate-semialdehyde dehydrogenase / glutarate-semialdehyde dehydrogenase: FM038_003775. Alternatively: Succinate semialdehyde + NADP+ + H2O <=> Succinate + NADPH + H+ (R00714, EC 1.2.1.16, 1.2.1.79). Catalysed by succinate-semialdehyde dehydrogenase / glutarate-semialdehyde dehydrogenase: FM038_003775.

[Further reactions]
  L-Glutamate <=> Ammonia + 2-Oxoglutarate. L-Glutamate + NAD+ + H2O <=> 2-Oxoglutarate + Ammonia + NADH + H+ (R00243, EC 1.4.1.2). Catalysed by glutamate dehydrogenase: FM038_013730.
  L-Glutamate <=> Ammonia + 2-Oxoglutarate. L-Glutamate + NADP+ + H2O <=> 2-Oxoglutarate + Ammonia + NADPH + H+ (R00248, EC 1.4.1.13). Catalysed by glutamate synthase (NADPH) large chain: gltB (FM038_005645); glutamate synthase (NADPH) small chain: FM038_005640.
  L-Glutamine + 2-Oxoglutarate => L-Glutamate. 2 L-Glutamate + NADP+ <=> L-Glutamine + 2-Oxoglutarate + NADPH + H+ (R00114, EC 1.4.1.13). Catalysed by glutamate synthase (NADPH) large chain: gltB; glutamate synthase (NADPH) small chain: FM038_005640.
  L-Glutamate => L-Glutamine. ATP + L-Glutamate + Ammonia <=> ADP + Orthophosphate + L-Glutamine (R00253, EC 6.3.1.2). Catalysed by glutamine synthetase: FM038_005325, FM038_010480, glnA (FM038_023770).
  L-Glutamine => Ammonia + L-Glutamate. L-Glutamine + H2O <=> L-Glutamate + Ammonia (R00256, EC 3.5.1.2, 6.3.5.5). Catalysed by glutaminase: glsB (FM038_006345); carbamoyl-phosphate synthase large subunit: carB (FM038_018615); carbamoyl-phosphate synthase small subunit: carA (FM038_018620).
  L-Glutamine => Carbamoyl phosphate. 2 ATP + L-Glutamine + HCO3- + H2O <=> 2 ADP + Orthophosphate + L-Glutamate + Carbamoyl phosphate (R00575, EC 6.3.5.5). Catalysed by carbamoyl-phosphate synthase large subunit: carB; carbamoyl-phosphate synthase small subunit: carA.
  L-Glutamine => D-Glucosamine 6-phosphate. L-Glutamine + D-Fructose 6-phosphate <=> L-Glutamate + D-Glucosamine 6-phosphate (R00768, EC 2.6.1.16). Catalysed by glutamine---fructose-6-phosphate transaminase (isomerizing): glmS (FM038_025040).
  L-Glutamine => 5-Phosphoribosylamine. 5-Phosphoribosylamine + Diphosphate + L-Glutamate <=> L-Glutamine + 5-Phospho-alpha-D-ribose 1-diphosphate + H2O (R01072, EC 2.4.2.14). Catalysed by amidophosphoribosyltransferase: purF (FM038_008395).
  (S)-1-Pyrroline-5-carboxylate <=> L-Glutamate. (S)-1-Pyrroline-5-carboxylate + NAD+ + 2 H2O <=> L-Glutamate + NADH + H+ (R00707, EC 1.2.1.88). Catalysed by RHH-type transcriptional regulator, proline utilization regulon repressor / proline dehydrogenase / delta 1-pyrroline-5-carboxylate dehydrogenase: putA (FM038_020995).
  (S)-1-Pyrroline-5-carboxylate <=> L-Glutamate. (S)-1-Pyrroline-5-carboxylate + NADP+ + 2 H2O <=> L-Glutamate + NADPH + H+ (R00708, EC 1.2.1.88). Catalysed by RHH-type transcriptional regulator, proline utilization regulon repressor / proline dehydrogenase / delta 1-pyrroline-5-carboxylate dehydrogenase: putA.
  L-Alanine <=> Pyruvate. L-Alanine + 2-Oxoglutarate <=> Pyruvate + L-Glutamate (R00258, EC 2.6.1.2). Catalysed by alanine-synthesizing transaminase: FM038_012740.
  Pyruvate => L-Alanine. L-Alanine + NAD+ + H2O <=> Pyruvate + Ammonia + NADH + H+ (R00396, EC 1.4.1.1). Catalysed by alanine dehydrogenase: ald (FM038_011755).
  L-Alanine => Pyruvate. L-Alanine + Glyoxylate <=> Pyruvate + Glycine (R00369, EC 2.6.1.44). Catalysed by alanine-glyoxylate transaminase / serine-glyoxylate transaminase / serine-pyruvate transaminase: FM038_002330, FM038_011540.
  L-Aspartate <=> Oxaloacetate. L-Aspartate + 2-Oxoglutarate <=> Oxaloacetate + L-Glutamate (R00355, EC 2.6.1.1). Catalysed by aspartate aminotransferase: FM038_012520.
  L-Aspartate => Oxaloacetate. L-Aspartate + H2O + Oxygen <=> Oxaloacetate + Ammonia + Hydrogen peroxide (R00357, EC 1.4.3.16). Catalysed by L-aspartate oxidase: nadB (FM038_005725).
  L-Asparagine => L-Aspartate. L-Asparagine + H2O <=> L-Aspartate + Ammonia (R00485, EC 3.5.1.1). Catalysed by L-asparaginase: ansA (FM038_012600); L-asparaginase / beta-aspartyl-peptidase: FM038_010590.
  L-Aspartate => Fumarate. L-Aspartate <=> Fumarate + Ammonia (R00490, EC 4.3.1.1). Catalysed by aspartate ammonia-lyase: aspA (FM038_011905).
  L-Aspartate <=> L-Asparagine. ATP + L-Aspartate + L-Glutamine + H2O <=> AMP + Diphosphate + L-Asparagine + L-Glutamate (R00578, EC 6.3.5.4). Catalysed by asparagine synthase (glutamine-hydrolysing): asnB (FM038_014340).
  L-Aspartate => N6-(1,2-Dicarboxyethyl)-AMP. GTP + IMP + L-Aspartate <=> GDP + Orthophosphate + N6-(1,2-Dicarboxyethyl)-AMP (R01135, EC 6.3.4.4). Catalysed by adenylosuccinate synthase: FM038_012270, FM038_021540.
  N6-(1,2-Dicarboxyethyl)-AMP => Fumarate. N6-(1,2-Dicarboxyethyl)-AMP <=> Fumarate + AMP (R01083, EC 4.3.2.2). Catalysed by adenylosuccinate lyase: purB (FM038_013915).
  L-Aspartate => N-Carbamoyl-L-aspartate. Carbamoyl phosphate + L-Aspartate <=> Orthophosphate + N-Carbamoyl-L-aspartate (R01397, EC 2.1.3.2). Catalysed by aspartate carbamoyltransferase catalytic subunit: pyrB (FM038_011630); aspartate carbamoyltransferase regulatory subunit: pyrI (FM038_011635).
  L-Aspartate => N-(L-Arginino)succinate. ATP + L-Citrulline + L-Aspartate <=> AMP + Diphosphate + N-(L-Arginino)succinate (R01954, EC 6.3.4.5). Catalysed by argininosuccinate synthase: FM038_023390.
  N-(L-Arginino)succinate => Fumarate. N-(L-Arginino)succinate <=> Fumarate + L-Arginine (R01086, EC 4.3.2.1). Catalysed by argininosuccinate lyase: argH (FM038_023385).
